A KEGG organism pathway
Organism: Streptomyces cyanogenus (Prokaryotes > Bacteria > Actinomycetota > Streptomyces)
Projected from a reference pathway through KEGG orthologs, so not all of it need apply to this organism.

Genes
  lytC (S1361_12780): N-acetylmuramoyl-L-alanine amidase LytC precursor [K01448; EC 3.5.1.28]
  cypB1 (S1361_20200): Peptidyl-prolyl cis-trans isomerase B [K03767; EC 5.2.1.8]

Name of this pathway: Cationic antimicrobial peptide (CAMP) resistance - Streptomyces cyanogenus
KEGG pathway scyg01503
Class: Human Diseases > Drug resistance: antimicrobial
